Organism: Setaria italica
Source: MapMan bin assignment (PLAZA 5.0)

Genes assigned to this bin (1):
- Seita.8G158400

MapMan bin: Secondary metabolism > terpenoids > carotenoid biosynthesis > carotenes > carotenoid isomerase (CrtISO)
Identifier: 9.1.6.1.7
Parent bin: Secondary metabolism > terpenoids > carotenoid biosynthesis > carotenes
